Organism: Rattus norvegicus (translated from human by orthology)

Regulation collected from pathway and interaction resources:
Phosphorylation at Ser107 by Gsk3b [SIGNOR; PMID 16076840]
Phosphorylation at Ser109 by Mapk3 [SIGNOR; PMID 17615152, 18372406]; Mapk1 [SIGNOR; PMID 17615152, 18372406]; Gsk3b [SIGNOR; PMID 16076840]; Cdk2 [SIGNOR; PMID 10428798]; Akt1 [SIGNOR; PMID 11108261]
Phosphorylation at Ser111 by Mapk3 [SIGNOR; PMID 17615152, 18372406]; Mapk1 [SIGNOR; PMID 17615152, 18372406]; Gsk3b [SIGNOR; PMID 16076840]; Cdk2 [SIGNOR; PMID 10428798]; Akt1 [SIGNOR; PMID 11108261]
Phosphorylation at Ser123 by Mapk1 [HPRD, KEA, PhosphoSite, REACH, SIGNOR, Sparser, phosphoELM; PMID 10409727, 10949034, 12093745, 12118371, 15059947, 15461668, 15528270, 16076840, 7491495, 7838153, 9528769, 12466266, 17615152, 18372406]; Cdk7 [HPRD, KEA, PhosphoNetworks, PhosphoSite, REACH, SIGNOR, Sparser, phosphoELM; PMID 15461668, 10949034, 12093745, 12118371, 15059947, 15528270, 16076840, 7491495, 7838153, 9528769, 21328450, 23850489, 28423697, 32340192]; Mapk3 [BEL-Large-Corpus, HPRD, KEA, PhosphoNetworks, PhosphoSite, SIGNOR, phosphoELM; PMID 10949034, 12093745, 12118371, 15059947, 15461668, 15528270, 16076840, 7491495, 7838153, 9528769, 14680484, 15212693, 17615152]; Gsk3b [BEL-Large-Corpus, HPRD, KEA, PhosphoNetworks, PhosphoSite, REACH, RLIMS-P, SIGNOR, Sparser, phosphoELM; PMID 10949034, 12093745, 12118371, 15059947, 15461668, 15528270, 16076840, 17570479, 7491495, 7838153, 9528769, 15212693, 17609434]; Rps6ka1 [HPRD, KEA, PhosphoSite, phosphoELM; PMID 12093745, 9528769, 10949034, 12118371, 15059947, 15461668, 15528270, 16076840, 7491495, 7838153]; Mapkapk2 [KEA; PMID 10949034, 12093745, 12118371, 15059947, 15461668, 15528270, 16076840, 7491495, 7838153, 9528769]; Akt1 [REACH, SIGNOR, Sparser; PMID 11108261, 23169992]; Mapk1 [SIGNOR; PMID 12466266, 17615152]; Prkdc [REACH, RLIMS-P, SIGNOR, Sparser; PMID 20219974, 23850489]; Gsk3b [SIGNOR; PMID 16076840]; Cdk2 [SIGNOR; PMID 10428798]; Mapk14 [SIGNOR; PMID 15879307]; Cdk7 [SIGNOR; PMID 10949034]; Mnat1 [SIGNOR; PMID 10949034]; Cdk2 [HPRD, PhosphoSite, SIGNOR, phosphoELM; PMID 10428798]; A6JJR8 [HPRD, PhosphoNetworks, PhosphoSite, SIGNOR, phosphoELM; PMID 15879307]; Chuk [HPRD, PhosphoSite, SIGNOR, Sparser, phosphoELM; PMID 15808510]; A0A8I6A6G4 [SIGNOR; PMID 10949034]; Ccna2 [SIGNOR; PMID 10428798]; Gtf2h3 [SIGNOR; PMID 10949034]; A6KP01 [SIGNOR; PMID 10949034]; Gtf2h1 [SIGNOR; PMID 10949034]; Ercc2 [SIGNOR; PMID 10949034]; Mapk8 [HPRD, KEA, PhosphoSite, phosphoELM; PMID 17570479]; Dusp22 [SIGNOR; PMID 17384676]; Nlk [HPRD, PhosphoSite, phosphoELM]; Nlkl1 [HPRD, PhosphoSite, phosphoELM]; Mapk6 [HPRD, PhosphoSite, phosphoELM]; A6KRD4 [HPRD, PhosphoSite, phosphoELM]; Mapk7 [HPRD, PhosphoSite, phosphoELM]; Mapk15 [HPRD, PhosphoSite, phosphoELM]; D4A5V8 [HPRD, PhosphoSite, phosphoELM]; Rps6ka5 [HPRD, PhosphoSite, phosphoELM]; Rps6ka4 [HPRD, PhosphoSite, phosphoELM]; Rps6ka3 [HPRD, PhosphoSite, phosphoELM]; Rps6ka2 [HPRD, PhosphoSite, phosphoELM]; Rps6ka6 [HPRD, PhosphoSite, phosphoELM]; Rskr [HPRD, PhosphoSite, phosphoELM]
Phosphorylation at Ser172 by Aurka [SIGNOR; PMID 24166501]; Akt1 [SIGNOR; PMID 11108261]; Rps6ka1 [SIGNOR; PMID 7838153]; Rps6kb1 [SIGNOR; PMID 7838153]; Akt2 [SIGNOR; PMID 11139588]
Phosphorylation at Ser241 by Prkaca [SIGNOR; PMID 9891036]
Phosphorylation at Thr287 by Csnk2a1 [SIGNOR; PMID 20043841]
Phosphorylation at Ser299 by Cdk2 [SIGNOR; PMID 23390529]
Phosphorylation at Ser310 by Prkaca [SIGNOR; PMID 15193262]; Aurka [SIGNOR; PMID 24166501]; Pak1 [SIGNOR; PMID 12374744]
Phosphorylation at Thr316 by Mapk14 [SIGNOR; PMID 12138194]
Phosphorylation at Tyr542 by Lck [SIGNOR; PMID 10571988, 9500442]; Src [SIGNOR; PMID 9500442]

Target: Esr1
Identifier: P06211
Protein name: Estrogen receptor